Prephenate biosynthesis in Alkalidesulfovibrio alkalitolerans DSM 16529

Class: Metabolic intermediate biosynthesis. Proteins placed by automatic annotation (unreviewed entries).

Sub-pathway: prephenate from chorismate
Step 1 of 1: chorismate mutase (EC 5.4.99.5); prephenate dehydratase (EC 4.2.1.51). Genes: dsat_0415 (S7UGL2)
  chorismate = prephenate [RHEA:13897]
  prephenate + H(+) = 3-phenylpyruvate + CO2 + H2O [RHEA:21648]
